Alanine, aspartate and glutamate metabolism - Sphingobium xenophagum
KEGG pathway shyd00250
Organism: Sphingobium xenophagum (Prokaryotes > Bacteria > Alphaproteobacteria > Sphingobium)
The steps and any description are KEGG's general ones. This genome's genes are matched to them by orthology.
Class: Metabolism > Amino acid metabolism

Reactions
  Succinate semialdehyde => Succinate. Succinate semialdehyde + NAD+ + H2O <=> Succinate + NADH + H+ (R00713, EC 1.2.1.16). Catalysed by succinate-semialdehyde dehydrogenase / glutarate-semialdehyde dehydrogenase: gabD (CJD35_14970), gabD (CJD35_16580), gabD (CJD35_16755), CJD35_17735, gabD (CJD35_19605).
  Succinate semialdehyde => Succinate. Succinate semialdehyde + NADP+ + H2O <=> Succinate + NADPH + H+ (R00714, EC 1.2.1.16, 1.2.1.79). Catalysed by succinate-semialdehyde dehydrogenase / glutarate-semialdehyde dehydrogenase: gabD, CJD35_17735.
  L-Glutamate <=> Ammonia + 2-Oxoglutarate. L-Glutamate + NAD+ + H2O <=> 2-Oxoglutarate + Ammonia + NADH + H+ (R00243, EC 1.4.1.2). Catalysed by glutamate dehydrogenase: CJD35_10795.
  L-Glutamate <=> Ammonia + 2-Oxoglutarate. L-Glutamate + NADP+ + H2O <=> 2-Oxoglutarate + Ammonia + NADPH + H+ (R00248, EC 1.4.1.13, 1.4.1.4). Catalysed by glutamate dehydrogenase (NADP+): CJD35_18355, CJD35_21470; glutamate synthase (NADPH) large chain: CJD35_06725; glutamate synthase (NADPH) small chain: CJD35_06715.
  L-Glutamine + 2-Oxoglutarate => L-Glutamate. 2 L-Glutamate + NADP+ <=> L-Glutamine + 2-Oxoglutarate + NADPH + H+ (R00114, EC 1.4.1.13). Catalysed by glutamate synthase (NADPH) large chain: CJD35_06725; glutamate synthase (NADPH) small chain: CJD35_06715.
  L-Glutamate => L-Glutamine. ATP + L-Glutamate + Ammonia <=> ADP + Orthophosphate + L-Glutamine (R00253, EC 6.3.1.2). Catalysed by glutamine synthetase: glnA (CJD35_13395), CJD35_17190.
  L-Glutamine => Ammonia + L-Glutamate. L-Glutamine + H2O <=> L-Glutamate + Ammonia (R00256, EC 3.5.1.2, 6.3.5.5). Catalysed by glutaminase: CJD35_14090; carbamoyl-phosphate synthase large subunit: CJD35_14855; carbamoyl-phosphate synthase small subunit: CJD35_14865; phosphoribosylformylglycinamidine synthase subunit PurQ / glutaminase: CJD35_13890.
  L-Glutamine => Carbamoyl phosphate. 2 ATP + L-Glutamine + HCO3- + H2O <=> 2 ADP + Orthophosphate + L-Glutamate + Carbamoyl phosphate (R00575, EC 6.3.5.5). Catalysed by carbamoyl-phosphate synthase large subunit: CJD35_14855; carbamoyl-phosphate synthase small subunit: CJD35_14865.
  L-Glutamine => D-Glucosamine 6-phosphate. L-Glutamine + D-Fructose 6-phosphate <=> L-Glutamate + D-Glucosamine 6-phosphate (R00768, EC 2.6.1.16). Catalysed by glutamine---fructose-6-phosphate transaminase (isomerizing): glmS (CJD35_01560).
  L-Glutamine => 5-Phosphoribosylamine. 5-Phosphoribosylamine + Diphosphate + L-Glutamate <=> L-Glutamine + 5-Phospho-alpha-D-ribose 1-diphosphate + H2O (R01072, EC 2.4.2.14). Catalysed by amidophosphoribosyltransferase: CJD35_12725.
  Pyruvate => L-Alanine. L-Alanine + NAD+ + H2O <=> Pyruvate + Ammonia + NADH + H+ (R00396, EC 1.4.1.1). Catalysed by alanine dehydrogenase: ald (CJD35_08060).
  L-Aspartate <=> Oxaloacetate. L-Aspartate + 2-Oxoglutarate <=> Oxaloacetate + L-Glutamate (R00355, EC 2.6.1.1). Catalysed by aspartate aminotransferase: CJD35_08795.
  L-Asparagine => L-Aspartate. L-Asparagine + H2O <=> L-Aspartate + Ammonia (R00485, EC 3.5.1.1). Catalysed by L-asparaginase: CJD35_10180.
  L-Aspartate <=> L-Asparagine. ATP + L-Aspartate + L-Glutamine + H2O <=> AMP + Diphosphate + L-Asparagine + L-Glutamate (R00578, EC 6.3.5.4). Catalysed by asparagine synthase (glutamine-hydrolysing): CJD35_11750.
  L-Aspartate => N6-(1,2-Dicarboxyethyl)-AMP. GTP + IMP + L-Aspartate <=> GDP + Orthophosphate + N6-(1,2-Dicarboxyethyl)-AMP (R01135, EC 6.3.4.4). Catalysed by adenylosuccinate synthase: CJD35_07135.
  N6-(1,2-Dicarboxyethyl)-AMP => Fumarate. N6-(1,2-Dicarboxyethyl)-AMP <=> Fumarate + AMP (R01083, EC 4.3.2.2). Catalysed by adenylosuccinate lyase: CJD35_00050.
  L-Aspartate => N-Carbamoyl-L-aspartate. Carbamoyl phosphate + L-Aspartate <=> Orthophosphate + N-Carbamoyl-L-aspartate (R01397, EC 2.1.3.2). Catalysed by aspartate carbamoyltransferase catalytic subunit: CJD35_10725.
  L-Aspartate => N-(L-Arginino)succinate. ATP + L-Citrulline + L-Aspartate <=> AMP + Diphosphate + N-(L-Arginino)succinate (R01954, EC 6.3.4.5). Catalysed by argininosuccinate synthase: CJD35_08225.
  N-(L-Arginino)succinate => Fumarate. N-(L-Arginino)succinate <=> Fumarate + L-Arginine (R01086, EC 4.3.2.1). Catalysed by argininosuccinate lyase: argH (CJD35_07645).
